Pathway: Glycosylphosphatidylinositol (GPI)-anchor biosynthesis - Astyanax mexicanus (Mexican tetra)
KEGG pathway amex00563
Organism: Astyanax mexicanus (Mexican tetra) (Eukaryotes > Animals > Fishes > Characiformes)
Derived from the reference map by orthology, which does not show that the pathway is active here.
Class: Metabolism > Glycan biosynthesis and metabolism

GPI-anchor biosynthesis, core oligosaccharide (module M00065, complete in this genome):
1. 1-Phosphatidyl-D-myo-inositol => (GlcNAc)1 (Ino-P)1. UDP-N-acetyl-D-glucosamine + 1-Phosphatidyl-D-myo-inositol <=> UDP + G00143 (R05916, EC 2.4.1.198). Catalysed by phosphatidylinositol N-acetylglucosaminyltransferase subunit A: piga (103029166); phosphatidylinositol N-acetylglucosaminyltransferase subunit H: pigh (103030050); phosphatidylinositol N-acetylglucosaminyltransferase subunit C: pigc (103032632); phosphatidylinositol N-acetylglucosaminyltransferase subunit Q: pigq (103029474); phosphatidylinositol N-acetylglucosaminyltransferase subunit P: pigp (103021711); dolichol phosphate-mannose biosynthesis regulatory protein: dpm2 (103034293); phosphatidylinositol N-acetylglucosaminyltransferase subunit Y: pyurf (111195764).
2. (GlcNAc)1 (Ino-P)1 => (GlcN)1 (Ino-P)1. G00143 + H2O <=> G00144 + Acetate (R05917, EC 3.5.1.89). Catalysed by N-acetylglucosaminylphosphatidylinositol deacetylase: pigl (103035262).
3. (GlcN)1 (Ino-P)1 => (GlcN)1 (Ino(acyl)-P)1. G00144 + Palmitoyl-CoA <=> G00145 + CoA (R05918, EC 2.3.-.-). Catalysed by glucosaminylphosphatidylinositol acyltransferase: pigw (103043659).
4. (GlcN)1 (Ino(acyl)-P)1 => (GlcN)1 (Ino(acyl)-P)1 (Man)1. Dolichyl phosphate D-mannose + G00145 <=> Dolichyl phosphate + G00146 (R05919, EC 2.4.1.-). Catalysed by GPI mannosyltransferase 1 subunit M: pigm (103027410); GPI mannosyltransferase 1 subunit X: pigx (103041652).
5. (GlcN)1 (Ino(acyl)-P)1 (Man)1 <=> (GlcN)1 (Ino(acyl)-P)1 (Man)2. G00146 + Dolichyl phosphate D-mannose <=> G13128 + Dolichyl phosphate (R12350, EC 2.4.1.-). Catalysed by GPI mannosyltransferase 2: pigv (103021422).
6. (GlcN)1 (Ino(acyl)-P)1 (Man)2 <=> (GlcN)1 (Ino(acyl)-P)1 (Man)2 (EtN)1 (P)1. G13128 + Phosphatidylethanolamine <=> G00148 + 1,2-Diacyl-sn-glycerol (R12351, EC 2.7.-.-). Catalysed by GPI ethanolamine phosphate transferase 1: pign (103038036).
7. (GlcN)1 (Ino(acyl)-P)1 (Man)2 (EtN)1 (P)1 => (GlcN)1 (Ino(acyl)-P)1 (Man)3 (EtN)1 (P)1. Dolichyl phosphate D-mannose + G00148 <=> Dolichyl phosphate + G00149 (R05922, EC 2.4.1.-). Catalysed by GPI mannosyltransferase 3: pigb (103046887).
8. (GlcN)1 (Ino(acyl)-P)1 (Man)3 (EtN)1 (P)1 => (GlcN)1 (Ino(acyl)-P)1 (Man)3 (EtN)2 (P)2. Phosphatidylethanolamine + G00149 <=> 1,2-Diacyl-sn-glycerol + G13044 (R08107, EC 2.7.-.-). Catalysed by GPI ethanolamine phosphate transferase 2/3 subunit F: pigf (103043531); GPI ethanolamine phosphate transferase 3 subunit O: pigo (103047718).
9. (GlcN)1 (Ino(acyl)-P)1 (Man)3 (EtN)2 (P)2 => (GlcN)1 (Ino(acyl)-P)1 (Man)3 (EtN)3 (P)3. Phosphatidylethanolamine + G13044 <=> 1,2-Diacyl-sn-glycerol + G13152 (R12702, EC 2.7.-.-). Catalysed by GPI ethanolamine phosphate transferase 2/3 subunit F: pigf; ethanolamine phosphate transferase 2 subunit G: pigg (103031697).

GPI-anchor remodeling (module M00983, complete in this genome):
1. C22970 => C22971. C22970 + H2O <=> C22971 + Hexadecanoic acid (R13398, EC 3.-.-.-). Catalysed by GPI inositol-deacylase: pgap1 (103031160).
2. C22971 => C22963. C22971 + H2O <=> C22963 + Ethanolamine phosphate (R13399, EC 3.1.-.-). Catalysed by ethanolamine phosphate phosphodiesterase: mppe1 (103030838).
3. C22963 => C22964. C22963 + H2O <=> C22964 + Unsaturated fatty acid (R13394, EC 3.1.1.-). Catalysed by post-GPI attachment to proteins factor 3: pgap3 (103047346).
4. C22964 => C22965. C22964 + Stearoyl-CoA <=> C22965 + CoA (R13396, EC 2.3.1.-). Catalysed by post-GPI attachment to proteins factor 2: pgap2 (103040677).

Further reactions:
- (GlcN)1 (Ino(acyl)-P)1 (Man)4 (EtN)1 (P)1 + Phosphatidylethanolamine => (GlcN)1 (Ino(acyl)-P)1 (Man)4 (EtN)2 (P)2. Phosphatidylethanolamine + G00140 <=> 1,2-Diacyl-sn-glycerol + G00141 (R05923, EC 2.7.-.-). Catalysed by GPI ethanolamine phosphate transferase 2/3 subunit F: pigf; GPI ethanolamine phosphate transferase 3 subunit O: pigo.
- (GlcN)1 (Ino(acyl)-P)1 (Man)4 (EtN)2 (P)2 + Phosphatidylethanolamine => (GlcN)1 (Ino(acyl)-P)1 (Man)4 (EtN)3 (P)3. Phosphatidylethanolamine + G00141 <=> 1,2-Diacyl-sn-glycerol + G00151 (R05924, EC 2.7.-.-). Catalysed by GPI ethanolamine phosphate transferase 2/3 subunit F: pigf; ethanolamine phosphate transferase 2 subunit G: pigg.
- C22972 => Hexadecanoic acid + C22966. C22972 + H2O <=> C22966 + Hexadecanoic acid (R12687, EC 3.-.-.-). Catalysed by GPI inositol-deacylase: pgap1.
- C22966 => C22967. C22966 + H2O <=> C22967 + Unsaturated fatty acid (R13395, EC 3.1.1.-). Catalysed by post-GPI attachment to proteins factor 3: pgap3.
- (GlcN)1 (Man)3 (EtN)2 (P)2 (protein)1 (Ino-P)1 => (GalNAc)1 (GlcN)1 (Man)3 (EtN)2 (P)2 (protein)1 (Ino-P)1. UDP-N-acetyl-D-galactosamine + G13046 <=> UDP + G13350 (R13390). Catalysed by post-GPI attachment to proteins factor 4: pgap4 (103030777).
- (GalNAc)1 (GlcN)1 (Man)3 (EtN)2 (P)2 (protein)1 (Ino-P)1 => (Gal)1 (GalNAc)1 (GlcN)1 (Man)3 (EtN)2 (P)2 (protein)1 (Ino-P)1. UDP-D-galactose + G13350 <=> UDP + G13351 (R13391, EC 2.4.1.62). Catalysed by ganglioside galactosyltransferase: b3galt4 (103044102).

Other genes on the map:
- gpaa1 (103036727): GPI-anchor transamidase subunit GAA1 [K05289]
- pigk (103028770): GPI-anchor transamidase subunit K [K05290]
- pigs (103047235): GPI-anchor transamidase subunit S [K05291]
- pigt (103021451): GPI-anchor transamidase subunit T [K05292]
- pigu (103027254): GPI-anchor transamidase subunit U [K05293]

Modules complete in this genome:
- GPI-anchor biosynthesis, core oligosaccharide (M00065)
- GPI-anchor remodeling (M00983)
